ALDH1L2: predicted functional interactions
Reactome functional interaction network. Organism: Homo sapiens.

- ALDH1L2 has a predicted functional interaction (classifier score) with ALDH1L1 (0.96).